EMBL GEMs Thaumasiovibrio subtropicus C4V358: Pentose phosphate pathway
Organism: Thaumasiovibrio subtropicus C4V358
9 reactions and 10 genes.
The model file names no subsystems; reactions are grouped by the subsystem or pathway that their identifiers have in BiGG, VMH, KEGG or MetaCyc, so a group may be only a fragment of its pathway.

- 6-Phospho-D-gluconate => 2-Dehydro-3-deoxy-D-gluconate 6-phosphate + H2O in the cytosol. 6-phosphogluconate dehydratase (EC 4.2.1.12), encoded by WP_087018227.1.
- 2-Dehydro-3-deoxy-D-gluconate 6-phosphate => Glyceraldehyde 3-phosphate + Pyruvate in the cytosol. 2-dehydro-3-deoxy-phosphogluconate aldolase (EC 4.1.2.55), encoded by WP_087016530.1 or WP_087023999.1.
- Glyceraldehyde 3-phosphate + Sedoheptulose 7-phosphate <=> D-Erythrose 4-phosphate + D-Fructose 6-phosphate in the cytosol. Transaldolase (EC 2.2.1.2), encoded by WP_087023085.1.
- Sedoheptulose 1,7-bisphosphate <=> Dihydroxyacetone phosphate + D-Erythrose 4-phosphate in the cytosol. Sedoheptulose 1,7-bisphosphate D-glyceraldehyde-3-phosphate-lyase (EC 4.1.2.13), encoded by WP_087023873.1.
- D-Erythrose 4-phosphate + D-Xylulose 5-phosphate <=> D-Fructose 6-phosphate + Glyceraldehyde 3-phosphate in the cytosol. Transketolase (EC 2.2.1.1), encoded by WP_087023041.1 or WP_087023885.1.
- Alpha-D-Ribose 5-phosphate + D-Xylulose 5-phosphate <=> Glyceraldehyde 3-phosphate + Sedoheptulose 7-phosphate in the cytosol. Transketolase (EC 2.2.1.1), encoded by WP_087023041.1 or WP_087023885.1.
- ATP + Sedoheptulose 7-phosphate => ADP + H+ + Sedoheptulose 1,7-bisphosphate in the cytosol. Phosphofructokinase (s7p) (EC 2.7.1.11), encoded by WP_087023449.1.
- Alpha-D-Ribose 5-phosphate <=> D-Ribulose 5-phosphate in the cytosol. Ribose-5-phosphate isomerase (EC 5.3.1.6), encoded by WP_087023834.1.
- D-Ribulose 5-phosphate <=> D-Xylulose 5-phosphate in the cytosol. Ribulose 5-phosphate 3-epimerase (EC 5.1.3.1), encoded by WP_087020808.1.

Genes: WP_087016530.1, WP_087023999.1, WP_087018227.1, WP_087023873.1, WP_087023449.1, WP_087020808.1, WP_087023834.1, WP_087023085.1, WP_087023041.1, WP_087023885.1